Lacticaseibacillus rhamnosus hsryfm 1301
========================================

Carbohydrate-active enzymes of this genome, by CAZy family (locus or protein name [GenBank protein]).
Taxonomy ID: 47715
Lineage: cellular organisms; Bacteria; Bacillati; Bacillota; Bacilli; Lactobacillales; Lactobacillaceae; Lacticaseibacillus
Glycoside Hydrolases (GH) in 44 proteins; GlycosylTransferases (GT) in 39 proteins; Carbohydrate Esterases (CE) in 3 proteins; Carbohydrate-Binding Modules (CBM) in 5 proteins

GH1 (6): F5976_15595 (LacG) [QEW13594.1]; F5976_04465 (LacG) [QEW11468.1]; F5976_02075 [QEW11082.1]; F5976_05395 [QEW11640.1]; F5976_08960 [QEW12271.1]; F5976_06850 [QEW11900.1]
GH2 (2): F5976_02265 [QEW11109.1]; F5976_07465 (UidA) [QEW12009.1]
GH3 (2): F5976_15760 [QEW13630.1]; F5976_04275 [QEW11434.1]
GH4 (3): F5976_08830 [QEW12249.1]; F5976_05335 [QEW11628.1]; F5976_05440 [QEW11649.1]
GH13 (6): F5976_05165 [QEW13469.1]; F5976_12440 [QEW12853.1]; F5976_12800 [QEW12916.1]; F5976_04690 (TreC) [QEW11508.1]; F5976_08855 [QEW12254.1]; F5976_05520 [QEW11664.1]
GH25 (3): F5976_12940 [QEW12941.1]; F5976_02215 [QEW11102.1]; F5976_05230 [QEW11609.1]
GH25+CBM50+CBM50 (1): F5976_01660 [QEW11009.1]
GH29 (3): F5976_13620 [QEW13059.1]; F5976_09060 [QEW12289.1]; F5976_08625 [QEW12210.1]
GH31 (1): F5976_05175 [QEW11598.1]
GH31+CBM32 (1): F5976_08525 [QEW12190.1]
GH32 (1): F5976_12425 [QEW12851.1]
GH35 (1): F5976_06000 [QEW11750.1]
GH36 (2): F5976_12550 [QEW12872.1]; F5976_02570 [QEW11162.1]
GH38 (1): F5976_08945 [QEW12269.1]
GH59 (2): F5976_07460 [QEW12008.1]; F5976_07410 [QEW11999.1]
GH65 (1): F5976_02850 [QEW11215.1]
GH73 (1): F5976_02020 [QEW11073.1]
GH78 (1): F5976_10655 [QEW12543.1]
GH125 (1): F5976_08950 [QEW12270.1]
GH170 (3): F5976_07085 [QEW11939.1]; F5976_08235 [QEW12139.1]; F5976_12565 [QEW12875.1]
GT1 (2): F5976_12690 (fragment) [QEW12898.1]; F5976_12685 (fragment) [QEW12897.1]
GT2 (12): F5976_12895 [QEW12933.1]; F5976_12950 [QEW12943.1]; F5976_12925 [QEW12938.1]; F5976_15610 (fragment) [QEW13597.1]; F5976_06265 [QEW11797.1]; F5976_04490 [QEW11473.1]; F5976_02110 [QEW11087.1]; F5976_06260 [QEW11796.1]; F5976_06255 [QEW11795.1]; F5976_06185 [QEW11781.1]; F5976_04225 [QEW11425.1]; F5976_02050 [QEW11078.1]
GT4 (10): F5976_12955 [QEW12944.1]; F5976_12695 [QEW12899.1]; F5976_11500 [QEW12690.1]; F5976_11505 [QEW12691.1]; F5976_03460 [QEW11313.1]; F5976_05930 [QEW11740.1]; F5976_01640 [QEW11005.1]; F5976_07975 [QEW12094.1]; F5976_05935 [QEW11741.1]; F5976_03465 [QEW11314.1]
GT5 (1): F5976_12790 (GlgA) [QEW12914.1]
GT8 (2): F5976_02585 [QEW11165.1]; F5976_02580 [QEW11164.1]
GT28 (1): F5976_00920 (MurG) [QEW10882.1]
GT32 (1): F5976_12900 [QEW12934.1]
GT35 (1): F5976_12795 [QEW12915.1]
GT51 (3): F5976_15455 [QEW13392.1]; F5976_14085 [QEW13137.1]; F5976_03710 [QEW11332.1]
GT101 (1): F5976_12705 [QEW12901.1]
GT113 (1): F5976_12710 [QEW12902.1]
GT119 (2): F5976_00705 [QEW10840.1]; F5976_01405 [QEW10964.1]
GT122 (1): F5976_12975 [QEW12948.1]
GT125 (1): F5976_12715 [QEW12903.1]
CE4 (1): F5976_12985 [QEW12950.1]
CE9 (2): F5976_13685 (NagA) [QEW13070.1]; F5976_06005 (NagA) [QEW11751.1]
CBM34+GH13 (1): F5976_02855 [QEW13443.1]
CBM48+GH13 (1): F5976_12775 (GlgB) [QEW12911.1]
CBM50 (1): F5976_00420 [QEW10787.1]